Organism: Zea mays Oh43
Source: MaizeGDB_E2P2_Oh43 E2P2 pathway table (computationally predicted pathway/genome database)

Reactions in order:
1. 2 superoxide + 2 H+ => hydrogen peroxide + dioxygen (EC 1.15.1.1; location: periplasm (sensu Gram-negative Bacteria), cytosol)
   enzyme: superoxide dismutase, encoded by Zm00039ab009200, Zm00039ab017460, Zm00039ab039410, Zm00039ab275330, Zm00039ab290840, Zm00039ab315420, Zm00039ab336820, Zm00039ab354550, Zm00039ab385190, Zm00039ab386890, Zm00039ab402460, Zm00039ab421130, Zm00039ab421780
2. 2 hydrogen peroxide => 2 H2O + dioxygen (EC 1.11.1.6, 1.11.1.21; location: periplasm (sensu Gram-negative Bacteria), cytosol)
   no enzyme is linked to this step in the database
3. hydrogen peroxide + Fe2+ => hydroxyl radical + OH- + Fe3+ (spontaneous)
   follows step 1
4. 2 glutathione + hydrogen peroxide => glutathione disulfide + 2 H2O (EC 1.11.1.9)
   enzyme: glutathione peroxidase, encoded by Zm00039ab016690, Zm00039ab074630, Zm00039ab190640, Zm00039ab402140, Zm00039ab438880
   follows step 1

Genes (18): Zm00039ab009200, Zm00039ab017460, Zm00039ab039410, Zm00039ab275330, Zm00039ab290840, Zm00039ab315420, Zm00039ab336820, Zm00039ab354550, Zm00039ab385190, Zm00039ab386890, Zm00039ab402460, Zm00039ab421130, Zm00039ab421780, Zm00039ab016690, Zm00039ab074630, Zm00039ab190640, Zm00039ab402140, Zm00039ab438880

Pathway name: reactive oxygen species degradation

Identifier: DETOX1-PWY-1
Synonyms: removal of superoxide radicals
Pathway class: Reactive Oxygen Species Degradation
Sub-pathways: superoxide radicals degradation
Evidence in the reference record: computational
